N(7)-methylguanine-tRNA biosynthesis in Sphingobacterium allocomposti

Class: tRNA modification. Proteins placed by automatic annotation (unreviewed entries).

Member: tRNA (guanine(46)-N(7))-methyltransferase (EC 2.1.1.33). Genes: trmB (BC792_111110, A0A5S5DFI7)
  guanosine(46) in tRNA + S-adenosyl-L-methionine = N(7)-methylguanosine(46) in tRNA + S-adenosyl-L-homocysteine [RHEA:42708]
